Malonyl-CoA biosynthesis in Klebsiella terrigena

Class: Lipid metabolism. Proteins placed by automatic annotation (unreviewed entries).

Sub-pathway: malonyl-CoA from acetyl-CoA
Step 1 of 1: biotin carboxylase (EC 6.3.4.14). Genes: accC (NCTC9997_00785, A0A1V2BLF5)
  N(6)-biotinyl-L-lysyl-[protein] + hydrogencarbonate + ATP = N(6)-carboxybiotinyl-L-lysyl-[protein] + ADP + phosphate + H(+) [RHEA:13501]
Step 1 of 1: acetyl-CoA carboxytransferase (EC 2.1.3.15). Genes: accA (NCTC9997_05069, A0A1V2BLT4), accD_1 (NCTC9997_01906, A0A1V2BR00)
  N(6)-carboxybiotinyl-L-lysyl-[protein] + acetyl-CoA = N(6)-biotinyl-L-lysyl-[protein] + malonyl-CoA [RHEA:54728]
